MapMan bin: Enzyme classification > EC_2 transferases > EC_2.5 transferase transferring alkyl or aryl group, other than methyl group
Species: Cucumis sativus L.
Database: MapMan bin assignment (PLAZA 5.0)
Identifier: 50.2.5
Parent bin: Enzyme classification > EC_2 transferases

Genes assigned to this bin (7):
CsaV3_1G001620, CsaV3_1G008370, CsaV3_1G014570, CsaV3_1G039690, CsaV3_1G039700, CsaV3_3G039680, CsaV3_6G000650
